Type VI secretion system in Rhodanobacter denitrificans 2APBS1

Genome GCF_000230695.2 (Gammaproteobacteria); 1 of 25 orthologous groups present.

- TssI, Type VI secretion system spike component VgrG/TssI (COG3501): R2APBS1_RS02415 (WP_015446728.1, 168 aa)
Not found in this genome: TssA (COG3515), TssB (COG3516), TssC (COG3517), TssD (COG3157), TssE (COG3518), TssF (COG3519), TssG (COG3520), TssJ (COG3521), TssK (COG3522), TssL (COG3455), TssM (COG3523), TssN (COG6047), TssO (COG6048), Fha1 (COG3456), PAAR (COG4104), TagF (COG3913), TagJ (COG4455), TagO (COG6040), Tai4 (COG6045), Tsi6 (COG6042), Tsi6 (COG6043), TsiV (COG6046), Tae4 (COG6044), VasL (COG6041)
